SNARE interactions in vesicular transport - Labeo rohita (rohu)
KEGG pathway lroh04130
Organism: Labeo rohita (rohu) (Eukaryotes > Animals > Fishes > Cypriniformes)
The steps and any description are KEGG's general ones. This genome's genes are matched to them by orthology.
Class: Genetic Information Processing > Folding, sorting and degradation

## Interactions and regulation (reference wiring, genes placed by orthology)
- Key: -> activation, -| inhibition, => induced expression, =| repressed expression, --- binding, -+- dissociation, ..> indirect effect, -/- lost interaction, ... state change.
- vamp1b group (vamp1b, vamp2, vamp1a, vamp3) -> the complex of snap23.1/127179917 [SNAP23] + stx1a group (stx1a, stx2a, stx3a, stx2b, stx3b, stx1b, stx4)
- vamp4 -> the complex of snap23.1/127179917 [SNAP23] + stx1a group
- vamp4 -> the complex of stx16 + stx6 + vti1a/vti1b
- ykt6 -> the complex of vti1a/vti1b + stx8 + stx7l
- bet1l/bet1 -> the complex of sec22ba/sec22bb + gosr2 + stx5al/stx5a
- sec22ba/sec22bb -> the complex of bnip1b/bnip1a + use1 + stx18

## Genes
- stx1a (127177535): syntaxin-1A isoform X1 [K04560]
- stx2a (127151982): syntaxin 2a [K08486]
- stx3a (127166944): syntaxin-3 [K08486]
- stx2b (127170205): syntaxin-2 isoform X1 [K08486]
- stx3b (127176147): syntaxin 3b isoform X1 [K08486]
- stx1b (127182015): syntaxin-1B [K08486]
- stx19 (127170445): syntaxin-19 [K08487]
- stx11a (127180185): syntaxin-11a [K08487]
- stx11b.2 (127182786): syntaxin-11b.2 isoform X1 [K08487]
- stx11b.1 (127182787): syntaxin-11b.1 [K08487]
- stx7l (127182528): syntaxin-7 [K08488]
- stx16 (127167120): syntaxin-16 isoform X1 [K08489]
- stx5al (127152857): syntaxin 5A, like [K08490]
- stx5a (127176020): syntaxin-5a [K08490]
- stx17 (127178315): syntaxin-17 isoform X1 [K08491]
- stx18 (127176646): syntaxin-18 [K08492]
- vti1a (127173790): vesicle transport through interaction with t-SNAREs homolog 1A isoform X1 [K08493]
- vti1b (127175662): vesicle transport through interaction with t-SNAREs homolog 1B [K08493]
- gosr1 (127177266): Golgi SNAP receptor complex member 1 [K08495]
- gosr2 (127162683): Golgi SNAP receptor complex member 2 [K08496]
- bnip1b (127152555): vesicle transport protein SEC20 [K08497]
- bnip1a (127175845): vesicle transport protein SEC20 [K08497]
- stx6 (127153950): syntaxin-6 [K08498]
- stx8 (127167091): syntaxin-8 [K08501]
- bet1l (127156411): BET1-like protein [K08504]
- bet1 (127182307): BET1 homolog [K08504]
- use1 (127154108): vesicle transport protein USE1 [K08507]
- snap23.1 (127179915): synaptosome associated protein 23.1 isoform X1 [K08508]
- 127179917: synaptosomal-associated protein 23-like [K08508]
- snap29 (127169718): synaptosomal-associated protein 29 [K08509]
- vamp1b (127178068): vesicle-associated membrane protein 1 [K08510]
- vamp8 (127165702): vesicle-associated membrane protein 8 [K08512]
- si:ch73-234b20.5 (127171741): vesicle-associated membrane protein 8 [K08512]
- vamp4 (127183241): vesicle-associated membrane protein 4 isoform X1 [K08513]
- vamp5 (127165904): vesicle-associated membrane protein 5 [K08514]
- vamp7 (127176420): vesicle-associated membrane protein 7 [K08515]
- ykt6 (127171504): synaptobrevin homolog YKT6 [K08516]
- sec22ba (127153250): vesicle-trafficking protein SEC22b-A [K08517]
- sec22bb (127170216): vesicle-trafficking protein SEC22b-B [K08517]
- stx4 (127174545): syntaxin-4 [K13502]
- vamp2 (127172127): vesicle-associated membrane protein 2 [K13504]
- vamp1a (127182221): vesicle associated membrane protein 1a [K13504]
- vamp3 (127173341): vesicle-associated membrane protein 3 [K13505]
